A KEGG organism pathway
Organism: Paenibacillus borealis (Prokaryotes > Bacteria > Bacilli > Paenibacillus)
Projected from a reference pathway through KEGG orthologs, so not all of it need apply to this organism.

## Reactions
- Sphingosine 1-phosphate => Ethanolamine phosphate. Sphingosine 1-phosphate <=> Ethanolamine phosphate + Hexadecenal (R06516, EC 4.1.2.27). Catalysed by sphinganine-1-phosphate aldolase: PBOR_26510.
- Sphinganine 1-phosphate => Ethanolamine phosphate. Sphinganine 1-phosphate <=> Ethanolamine phosphate + Hexadecanal (R02464, EC 4.1.2.27). Catalysed by sphinganine-1-phosphate aldolase: PBOR_26510.
- Digalactosylceramide => Galactosylceramide. Digalactosylceramide + H2O <=> Galactosylceramide + D-Galactose (R04019, EC 3.2.1.22). Catalysed by alpha-galactosidase: PBOR_18455; alpha-galactosidase: PBOR_04740, PBOR_09605, PBOR_11385, PBOR_13685, PBOR_17410, PBOR_25820, PBOR_28815.
- Glucosylceramide => N-Acylsphingosine. Glucosylceramide + H2O <=> D-Glucose + N-Acylsphingosine (R01498, EC 3.2.1.45). Catalysed by glucosylceramidase: PBOR_02125, PBOR_02370, PBOR_14430, PBOR_25385, PBOR_25665.
- Lactosylceramide => Glucosylceramide. Lactosylceramide + H2O <=> Glucosylceramide + D-Galactose (R03355, EC 3.2.1.23). Catalysed by beta-galactosidase: PBOR_04110, PBOR_08885, PBOR_11320, PBOR_13460, PBOR_14385, PBOR_25450, PBOR_31350, PBOR_31875.
- Gangliotriaosylceramide-II3 sulfate => Lactosylceramide sulfate. Gangliotriaosylceramide-II3 sulfate + H2O <=> Lactosylceramide sulfate + N-Acetyl-D-galactosamine (R12963, EC 3.2.1.52). Catalysed by hexosaminidase: PBOR_25905.
- Globoside => alpha-D-Galactosyl-(1->4)-beta-D-galactosyl-(1->4)-beta-D-glucosyl-(1<->1)-ceramide. alpha-D-Galactosyl-(1->4)-beta-D-galactosyl-(1->4)-beta-D-glucosyl-(1<->1)-ceramide + N-Acetyl-D-galactosamine <=> Globoside + H2O (R04184, EC 3.2.1.52). Catalysed by hexosaminidase: PBOR_25905.
- alpha-D-Galactosyl-(1->4)-beta-D-galactosyl-(1->4)-beta-D-glucosyl-(1<->1)-ceramide => Lactosylceramide. alpha-D-Galactosyl-(1->4)-beta-D-galactosyl-(1->4)-beta-D-glucosyl-(1<->1)-ceramide + H2O <=> D-Galactose + Lactosylceramide (R03618, EC 3.2.1.22). Catalysed by alpha-galactosidase: PBOR_18455; alpha-galactosidase: PBOR_04740, PBOR_09605, PBOR_11385, PBOR_13685, PBOR_17410, PBOR_25820, PBOR_28815.
- N-Acetyl-D-galactosaminyl-(N-acetylneuraminyl)-D-galactosyl-D-glucosylceramide => GM3. N-Acetyl-D-galactosaminyl-(N-acetylneuraminyl)-D-galactosyl-D-glucosylceramide + H2O <=> GM3 + N-Acetyl-D-galactosamine (R04586, EC 3.2.1.52). Catalysed by hexosaminidase: PBOR_25905.
- GA2 => Lactosylceramide. GA2 + H2O <=> Lactosylceramide + N-Acetyl-D-galactosamine (R03492, EC 3.2.1.52). Catalysed by hexosaminidase: PBOR_25905.
- D-Glucosylsphingosine => Sphingosine. D-Glucosylsphingosine + H2O <=> D-Glucose + Sphingosine (R13178, EC 3.2.1.45). Catalysed by glucosylceramidase: PBOR_02125, PBOR_02370, PBOR_14430, PBOR_25385, PBOR_25665.

This pathway is Sphingolipid metabolism - Paenibacillus borealis.
KEGG pathway pbd00600
Class: Metabolism > Lipid metabolism
